AMP biosynthesis via de novo pathway in Streptomyces bathyalis

Class: Purine metabolism. Proteins placed by automatic annotation (unreviewed entries).

Sub-pathway: AMP from IMP
Step 1 of 2: adenylosuccinate synthase (EC 6.3.4.4). Genes: purA (G4Z16_17550, A0A7T1WRD8)
  IMP + L-aspartate + GTP = N(6)-(1,2-dicarboxyethyl)-AMP + GDP + phosphate + 2 H(+) [RHEA:15753]
Step 2 of 2: adenylosuccinate lyase (EC 4.3.2.2). Genes: G4Z16_31035 (A0A7T1WVE7)
  N(6)-(1,2-dicarboxyethyl)-AMP = fumarate + AMP [RHEA:16853]
  (2S)-2-[5-amino-1-(5-phospho-beta-D-ribosyl)imidazole-4-carboxamido]succinate = 5-amino-1-(5-phospho-beta-D-ribosyl)imidazole-4-carboxamide + fumarate [RHEA:23920]
